3-deoxy-D-manno-octulosonate biosynthesis in Thauera linaloolentis 47Lol = DSM 12138

Class: Carbohydrate biosynthesis. Proteins placed by automatic annotation (unreviewed entries).

Sub-pathway: 3-deoxy-D-manno-octulosonate from D-ribulose 5-phosphate
Step 2 of 3: 3-deoxy-8-phosphooctulonate synthase (EC 2.5.1.55). Genes: kdsA (C666_01485, N6YG99)
  D-arabinose 5-phosphate + phosphoenolpyruvate + H2O = 3-deoxy-alpha-D-manno-2-octulosonate-8-phosphate + phosphate [RHEA:14053]
